Lipoprotein biosynthesis (N-acyl transfer) in Neptunomonas marina

Class: Protein modification. Proteins placed by automatic annotation (unreviewed entries).

Member: apolipoprotein N-acyltransferase (EC 2.3.1.269). Genes: lnt (EOE65_05105, A0A437Q9Y0)
  N-terminal S-1,2-diacyl-sn-glyceryl-L-cysteinyl-[lipoprotein] + a glycerophospholipid = N-acyl-S-1,2-diacyl-sn-glyceryl-L-cysteinyl-[lipoprotein] + a 2-acyl-sn-glycero-3-phospholipid + H(+) [RHEA:48228]
